L-leucine biosynthesis in Melghiribacillus thermohalophilus

Class: Amino-acid biosynthesis. Proteins placed by automatic annotation (unreviewed entries).

Sub-pathway: L-leucine from 3-methyl-2-oxobutanoate
Step 1 of 4: 2-isopropylmalate synthase (EC 2.3.3.13). Genes: leuA (EDD68_104152, A0A4R3N738)
  3-methyl-2-oxobutanoate + acetyl-CoA + H2O = (2S)-2-isopropylmalate + CoA + H(+) [RHEA:21524]
Step 2 of 4: 3-isopropylmalate dehydratase (EC 4.2.1.33). Genes: leuC (EDD68_104154, A0A4R3N718), leuD (EDD68_104155, A0A4R3N967)
  (2R,3S)-3-isopropylmalate = (2S)-2-isopropylmalate [RHEA:32287]
Step 3 of 4: 3-isopropylmalate dehydrogenase (EC 1.1.1.85). Genes: leuB (EDD68_104153, A0A4R3ND52)
  (2R,3S)-3-isopropylmalate + NAD(+) = 4-methyl-2-oxopentanoate + CO2 + NADH [RHEA:32271]
Step 4 of 4: branched-chain-amino-acid transaminase (EC 2.6.1.42). Genes: EDD68_12228 (A0A4R3MQS5)
  L-leucine + 2-oxoglutarate = 4-methyl-2-oxopentanoate + L-glutamate [RHEA:18321]
  L-isoleucine + 2-oxoglutarate = (S)-3-methyl-2-oxopentanoate + L-glutamate [RHEA:24801]
  L-valine + 2-oxoglutarate = 3-methyl-2-oxobutanoate + L-glutamate [RHEA:24813]
